# Enzyme classification > EC_6 ligases > EC_6.2 ligase forming carbon-sulfur bond

Organism: Davidia involucrata
Source: MapMan bin assignment (PLAZA 5.0)

Genes assigned to this bin (5):
Dinv33138 Dinv42103 Dinv37533 Dinv38834 Dinv32579

Identifier: 50.6.2
Parent bin: Enzyme classification > EC_6 ligases
